L-ascorbate biosynthesis I (L-galactose pathway)

Organism: Rosa chinensis
Source: RchinensisCyc enzyme list, placed on PMN pathways by enzyme name (computationally predicted pathway/genome database)

Steps:
1. β-D-fructofuranose 6-phosphate <=> D-mannopyranose 6-phosphate (EC 5.3.1.8; MANNPISOM-RXN)
   enzyme: mannose-6-phosphate isomerase, encoded by RcHm_v2.0_Chr7g0208121, RcHm_v2.0_Chr7g0208231, RcHm_v2.0_Chr5g0081291, RcHm_v2.0_Chr6g0306831, RcHm_v2.0_Chr4g0399291, RcHm_v2.0_Chr4g0434871
2. D-mannopyranose 6-phosphate => α-D-mannose 1-phosphate (EC 5.4.2.8; PHOSMANMUT-RXN)
   enzyme: phosphomannomutase, encoded by RcHm_v2.0_Chr4g0441801, RcHm_v2.0_Chr5g0045001, RcHm_v2.0_Chr5g0052881, RcHm_v2.0_Chr1g0353671, RcHm_v2.0_Chr4g0404481, RcHm_v2.0_Chr1g0363251, RcHm_v2.0_Chr1g0364561
3. H+ + α-D-mannose 1-phosphate + GTP => GDP-α-D-mannose + diphosphate (EC 2.7.7.13; 2.7.7.13-RXN)
   enzyme: mannose-1-phosphate guanylyltransferase, encoded by RcHm_v2.0_Chr2g0170091, RcHm_v2.0_Chr5g0039351, RcHm_v2.0_Chr7g0179791, RcHm_v2.0_Chr1g0368511
4. GDP-α-D-mannose <=> GDP-β-L-galactose (EC 5.1.3.18; RXN-1882)
   no enzyme is linked to this step in the database
5. GDP-β-L-galactose + phosphate => H+ + GDP + β-L-galactose 1-phosphate (EC 2.7.7.69; RXNQT-4141)
   enzyme: GDP-L-galactose phosphorylase, encoded by RcHm_v2.0_Chr5g0016391, RcHm_v2.0_Chr5g0041101, RcHm_v2.0_Chr1g0352701
6. β-L-galactose 1-phosphate + H2O => L-galactopyranose + phosphate (EC 3.1.3.93; RXNQT-4142)
   enzyme: L-galactose 1-phosphate phosphatase, encoded by RcHm_v2.0_Chr5g0001031, RcHm_v2.0_Chr6g0245961, RcHm_v2.0_Chr6g0265981
7. L-galactopyranose + NAD+ => H+ + L-galactono-1,4-lactone + NADH (EC 1.1.1.316; RXN-1884)
   enzyme: L-galactose dehydrogenase, encoded by RcHm_v2.0_Chr6g0246081, RcHm_v2.0_Chr6g0246091
8. 2 oxidized c-type cytochrome + L-galactono-1,4-lactone => L-ascorbate + 2 reduced c-type cytochrome + 3 H+ (EC 1.3.2.3; GALACTONOLACTONE-DEHYDROGENASE-RXN)
   no enzyme is linked to this step in the database

Genes (25): RcHm_v2.0_Chr7g0208121, RcHm_v2.0_Chr7g0208231, RcHm_v2.0_Chr5g0081291, RcHm_v2.0_Chr6g0306831, RcHm_v2.0_Chr4g0399291, RcHm_v2.0_Chr4g0434871, RcHm_v2.0_Chr4g0441801, RcHm_v2.0_Chr5g0045001, RcHm_v2.0_Chr5g0052881, RcHm_v2.0_Chr1g0353671, RcHm_v2.0_Chr4g0404481, RcHm_v2.0_Chr1g0363251, RcHm_v2.0_Chr1g0364561, RcHm_v2.0_Chr2g0170091, RcHm_v2.0_Chr5g0039351, RcHm_v2.0_Chr7g0179791, RcHm_v2.0_Chr1g0368511, RcHm_v2.0_Chr5g0016391, RcHm_v2.0_Chr5g0041101, RcHm_v2.0_Chr1g0352701, RcHm_v2.0_Chr5g0001031, RcHm_v2.0_Chr6g0245961, RcHm_v2.0_Chr6g0265981, RcHm_v2.0_Chr6g0246081, RcHm_v2.0_Chr6g0246091

Identifier: PWY-882
Synonyms: vitamin C biosynthesis; ascorbic acid biosynthesis; L-ascorbic acid biosynthesis I; Smirnoff-Wheeler pathway
Pathway class: Ascorbate Biosynthesis
Evidence in the reference record: computational

Summary (from the reference record of this pathway):
Ascorbate (vitamin C) is an important antioxidant and an enzyme cofactor. Higher plants and higher animals (but not humans) can synthesize ascorbate. Plants provide the major dietary vitamin C source for humans. The plant ascorbate biosynthesis pathways have only been recently proposed. They differ from what was found in mammals. About the different routes of ascorbate biosynthesis in plants: The existence of alternative routes in plants and the contribution of each route to ascorbate biosynthesis in vivo have been under debate. Wheeler et al originally proposed a so called linear L-galactose pathway (depicted here) that will require PMI (phosphomannose isomerase), PMM (phosphomannomutase) and VTC1 (GDP-D-mannose pyrophosphorylase) among the others [PMID 9620799]. The failure of detecting PMI activity in many plants in the past has prompted the search for alternative routes and the subsequent proposal of the L-gulose pathway (see L-ascorbate biosynthesis II (plants, L-gulose pathway)) [PMID 12954627], VTC2 cycle (see VTC2 cycle) [PMID 17485667], and extended VTC2 cycle (see extended VTC2 cycle) [PMID 17950389]. However, the recent detection of PMI activity in Arabidopsis, the lower ascorbate contents observed in a PMI silencing line of tobacco, and conversely the higher ascorbate contents obtained in a PMI over-expressing line, and the lower ascorbate levels in the Arabidopsis VTC1 mutants all argue in favor of the linear L-galactose pathway (reviewed in [PMID 18824398]). Another controversial is on VTC2/VTC5. Two activities of VTC2 have been reported, GDP-L-galactose phosphorylase and GDP-L-galactose: hexose-1-P guanylyltransferase. One study suggested the major activity of VTC2 being the guanylyltransferase activity [PMID 17485667], whereas another study suggested phosphorylase being the major activity of VTC2 [PMID 17462988]. The guanylyltransferase activity is critical for the VTC2 cycle and the extended VTC2 cycle. Nonetheless, both activities lead to the formation of L-galactose-1-P, an intermediate in the L-galactose pathway. Arabidopsis double mutants of VTC2/VTC5 are seedling lethal, which can be rescued by supplementation with L-galactose [PMID 17877701]. It demonstrates that the L-galactose pathway is a critical source of ascorbate, at least in Arabidopsis. The extended VTC2 cycle, includes an extra yet unidentified enzyme in comparison with the VTC2 cycle. The putative GDP-D-mannose 2"-epimerase catalyzes the reversible conversion of GDP-D-glucose to GDP-D-mannose. GDP-D-glucose, that can be formed by VTC2, strongly inhibits the GDP-D-mannose 3",5"-epimerase, another enzyme in the VTC2 cycle. Thus, the conversion of the "toxic" GDP-D-glucose by the extended VTC2 cycle puts the pathway in favor over the original VTC2 cycle (reviewed in [PMID 17950389]). In addition, the extended VTC2 cycle can make direct use of D-glucose-1-P which is derived from photosynthesis. The intermediate GDP-sugars in ascorbate biosynthesis are also substrates for cell wall polysaccharides and protein glycosylation. Regulation of ascorbate biosynthesis: Ascorabte biosynthesis is regulated at multiple levels (reviewed in [PMID 18824398]). Jasmonates, which have been shown to increase ascorbate levels in Arabidopsis, were found to induce expression of several genes in the ascorbate biosynthesis pathway, including VTC1, GME (GDP-D-mannose 3",5"-epimerase), and VTC2/VTC5. In addition, VTC2/VTC5, VTC4 (L-galactose-1-P phosphatase), and L-galactono-1,4-lactone dehydrogenase which catalyzes the last step of the L-galactose pathway, were shown regulated by light. The enzyme activity of GME was found under feedback inhibition. Feedback inhibition of VTC2, not at the enzyme activity level, were indicated at the transcriptional level. Experiments with Arabidopsis cell suspension culture indicate that the rate limiting step in ascorbate biosynthesis occurs between D-mannose and L-galactose [PMID 10517845, 16413588]. GME possibly catalyzes the rate limiting step in this pathway [PMID 16413588].
